Pathway: RNA degradation - Nostoc sphaeroides
KEGG pathway nsh03018
Organism: Nostoc sphaeroides (Prokaryotes > Bacteria > Cyanobacteriota > Nostoc)
The steps and any description are KEGG's general ones. This genome's genes are matched to them by orthology.
Class: Genetic Information Processing > Folding, sorting and degradation

[Genes]
- GXM_03074: rne, ribonuclease E [K08300; EC 3.1.26.12]
- GXM_05110: ENO, enolase [K01689; EC 4.2.1.11]
- GXM_04465: pnp, polyribonucleotide nucleotidyltransferase [K00962; EC 2.7.7.8]
- GXM_04110: rhlE, ATP-dependent RNA helicase RhlE [K11927; EC 5.6.2.7]
- GXM_01505: rnr, ribonuclease R [K12573; EC 3.1.13.1]
- GXM_02850: deaD, ATP-dependent RNA helicase DeaD [K05592; EC 5.6.2.7]
- GXM_03781: recQ, ATP-dependent DNA helicase RecQ [K03654; EC 5.6.2.4]
- GXM_03375: recQ, ATP-dependent DNA helicase RecQ [K03654; EC 5.6.2.4]
- GXM_09823: recQ, ATP-dependent DNA helicase RecQ [K03654; EC 5.6.2.4]
- GXM_04445: recQ, ATP-dependent DNA helicase RecQ [K03654; EC 5.6.2.4]
- GXM_08498: recQ, ATP-dependent DNA helicase RecQ [K03654; EC 5.6.2.4]
- GXM_03496: rnj, ribonuclease J [K12574; EC 3.1.-.-]
- GXM_01436: dnaK, molecular chaperone DnaK [K04043]
- GXM_06752: dnaK, molecular chaperone DnaK [K04043]
- GXM_05622: dnaK, molecular chaperone DnaK [K04043]
- GXM_06208: dnaK, molecular chaperone DnaK [K04043]
- GXM_00402: dnaK, molecular chaperone DnaK [K04043]
- GXM_03422: groEL, chaperonin GroEL [K04077; EC 5.6.1.7]
- GXM_05245: groEL, chaperonin GroEL [K04077; EC 5.6.1.7]
- GXM_01263: hfq, host factor-I protein [K03666]
- GXM_03534: ppk, polyphosphate kinase [K00937; EC 2.7.4.1]
- GXM_00828: ppk2, polyphosphate kinase [K22468; EC 2.7.4.34]
